AGORA2 Clostridium viride DSM 6836: Vitamin B6 metabolism
Organism: Clostridium viride DSM 6836
9 reactions and 7 genes.

- D-Erythrose 4-phosphate + H2O + NAD+ <-> 4-Phospho-D-erythronate + 2 H+ + NADH in the cytosol. Erythrose 4-phosphate dehydrogenase (EC 1.2.1.72), encoded by g.240353.CDS.1216.
- Glyceraldehyde 3-phosphate + L-glutamine + D-ribulose 5-phosphate(2-) -> L-glutamate + 3 H2O + H+ + phosphate + Pyridoxal 5-phosphate in the cytosol. Pyridoxine biosynthesis glutamine amidotransferase (EC 2.4.2.-), encoded by g.240353.CDS.1435 or g.240353.CDS.1766.
- L-glutamate + 2-Oxo-3-hydroxy-4-phosphobutanoate <-> 2-Oxoglutarate + O-Phospho-4-hydroxy-L-threonine in the cytosol. O-Phospho-4-hydroxy-L-threonine:2-oxoglutarate aminotransferase (EC 2.6.1.52), encoded by g.240353.CDS.1349.
- H2O + O-Phospho-4-hydroxy-L-threonine -> 4-Hydroxy-L-threonine + phosphate in the cytosol. 4-Hydroxy-L-threonine synthase (EC 4.2.3.1), encoded by g.240353.CDS.1684.
- ATP + Pyridoxamine -> ADP + H+ + Pyridoxamine 5-phosphate in the cytosol. Pyridoxamine Kinase (EC 2.7.1.35), encoded by g.240353.CDS.2212.
- H2O + O2 + Pyridoxamine 5-phosphate -> Hydrogen peroxide + Ammonium + Pyridoxal 5-phosphate in the cytosol. Pyridoxamine 5-Phosphate Oxidase (EC 1.4.3.5), encoded by g.240353.CDS.34.
- ATP + Pyridoxal -> ADP + H+ + Pyridoxal 5-phosphate in the cytosol. Pyridoxal Kinase (EC 2.7.1.35), encoded by g.240353.CDS.2212.
- ATP + Pyridoxine -> ADP + H+ + Pyridoxine 5-phosphate in the cytosol. Pyridoxine Kinase (EC 2.7.1.35), encoded by g.240353.CDS.2212.
- O2 + Pyridoxine 5-phosphate -> Hydrogen peroxide + Pyridoxal 5-phosphate in the cytosol. Pyridoxine 5-Phosphate Oxidase (EC 1.4.3.5), encoded by g.240353.CDS.34.

Genes: g.240353.CDS.1684, g.240353.CDS.1216, g.240353.CDS.1349, g.240353.CDS.34, g.240353.CDS.1435, g.240353.CDS.1766, g.240353.CDS.2212